# Cell cycle organisation > DNA replication > preinitiation > origin recognition complex

Organism: Capsicum annuum
Source: MapMan bin assignment (PLAZA 5.0)

Cell cycle organisation > DNA replication > preinitiation > origin recognition complex > component ORC1 (1):
- CAN.G289.50

Cell cycle organisation > DNA replication > preinitiation > origin recognition complex > component ORC2 (1):
CAN.G65.190

Cell cycle organisation > DNA replication > preinitiation > origin recognition complex > component ORC3 (5):
- CAN.G103.20
- CAN.G159.6
- CAN.G1793.2
- CAN.G557.3
- CAN.G824.56

Cell cycle organisation > DNA replication > preinitiation > origin recognition complex > component ORC4 (1):
- CAN.G1489.15

Cell cycle organisation > DNA replication > preinitiation > origin recognition complex > component ORC5 (1):
CAN.G78.90

Cell cycle organisation > DNA replication > preinitiation > origin recognition complex > component ORC6 (1):
CAN.G58.35

Identifier: 13.2.1.1
Parent bin: Cell cycle organisation > DNA replication > preinitiation
Child terms with annotated genes: Cell cycle organisation > DNA replication > preinitiation > origin recognition complex > component ORC1 (1); Cell cycle organisation > DNA replication > preinitiation > origin recognition complex > component ORC2 (1); Cell cycle organisation > DNA replication > preinitiation > origin recognition complex > component ORC3 (5); Cell cycle organisation > DNA replication > preinitiation > origin recognition complex > component ORC4 (1); Cell cycle organisation > DNA replication > preinitiation > origin recognition complex > component ORC5 (1); Cell cycle organisation > DNA replication > preinitiation > origin recognition complex > component ORC6 (1)
